Pathway: Folate biosynthesis - Nereida sp. NH-UV-3
KEGG pathway ner00790
Organism: Nereida sp. NH-UV-3 (Prokaryotes > Bacteria > Alphaproteobacteria > Nereida)
The steps and any description are KEGG's general ones. This genome's genes are matched to them by orthology.
Only part of this genome's gene assignments is listed here.
Class: Metabolism > Metabolism of cofactors and vitamins

Reactions
- GTP => 2,5-Diamino-6-(5-phospho-D-ribosylamino)pyrimidin-4(3H)-one. GTP + 4 H2O <=> Formate + 2,5-Diamino-6-(5-phospho-D-ribosylamino)pyrimidin-4(3H)-one + 2 Orthophosphate (R00425, EC 3.5.4.25). Catalysed by 3,4-dihydroxy 2-butanone 4-phosphate synthase / GTP cyclohydrolase II: ribBA (NeNHUV3_07640).
